Organism: Mandrillus leucophaeus. Proteins placed by automatic annotation (unreviewed entries).

Sub-pathway: malonyl-CoA from acetyl-CoA
Step 1 of 1: acetyl-CoA carboxylase (EC 6.4.1.2). Genes: ENSMLEG00000028181.1 (A0A2K5XXS3)
  hydrogencarbonate + acetyl-CoA + ATP = malonyl-CoA + ADP + phosphate + H(+) [RHEA:11308]

Pathway: malonyl-CoA biosynthesis (lipid metabolism) in Mandrillus leucophaeus.
